L-proline biosynthesis in Kribbella sindirgiensis

Class: Amino-acid biosynthesis. Proteins placed by automatic annotation (unreviewed entries).

Sub-pathway: L-glutamate 5-semialdehyde from L-glutamate
Step 1 of 2: glutamate 5-kinase (EC 2.7.2.11). Genes: proB (E0H50_19625, A0A4R0IIC7)
  L-glutamate + ATP = L-glutamyl 5-phosphate + ADP [RHEA:14877]
Step 2 of 2: glutamate-5-semialdehyde dehydrogenase (EC 1.2.1.41). Genes: proA (E0H50_19655, A0A4R0IGG7)
  L-glutamate 5-semialdehyde + phosphate + NADP(+) = L-glutamyl 5-phosphate + NADPH + H(+) [RHEA:19541]

Sub-pathway: L-proline from L-glutamate 5-semialdehyde
Step 1 of 1: pyrroline-5-carboxylate reductase (EC 1.5.1.2). Genes: proC (E0H50_11520, A0A4R0ITQ7)
  L-proline + NADP(+) = (S)-1-pyrroline-5-carboxylate + NADPH + 2 H(+) [RHEA:14109]
  L-proline + NAD(+) = (S)-1-pyrroline-5-carboxylate + NADH + 2 H(+) [RHEA:14105]
